# orexin/hypocretin signaling pathway via orexin/hypocretin receptor 1

Organism: Canis lupus familiaris
Source: Rat Genome Database Pathway Ontology annotations
Evidence codes: ISO sequence orthology

Orexin/hypocretin signaling through receptor 1 couples to Galphaq class of G proteins. Orexin/hypocretin receptor 1 primarily binds orexin A. Orexin A and B are derived from prepro-orexin precursor.

Genes annotated directly (3):
- GNAQ (G protein subunit alpha q): ISO PMID:12890892
- HCRT (hypocretin neuropeptide precursor): ISO PMID:12890892
- HCRTR1 (hypocretin receptor 1): ISO PMID:12890892

Identifier: PW:0000585
Parent terms: is a orexin/hypocretin signaling pathway
